Organism: Marine Group I thaumarchaeote SCGC AAA799-D11. Proteins placed by automatic annotation (unreviewed entries).

Sub-pathway: L-seryl-tRNA(Sec) from L-serine and tRNA(Sec)
Step 1 of 1: serine--tRNA ligase (EC 6.1.1.11). Genes: serS (AAA799D11_01431, A0A087RP31)
  tRNA(Sec) + L-serine + ATP = L-seryl-tRNA(Sec) + AMP + diphosphate + H(+) [RHEA:42580]
  tRNA(Ser) + L-serine + ATP = L-seryl-tRNA(Ser) + AMP + diphosphate + H(+) [RHEA:12292]

Pathway: selenocysteinyl-tRNA(Sec) biosynthesis (aminoacyl-trna biosynthesis) in Marine Group I thaumarchaeote SCGC AAA799-D11.
